144184.3 (emmamglass/ProbioticsAndWomensHealth): Porphyrin and chlorophyll metabolism
Organism: Corynebacterium afermentans subsp. lipophilum
20 reactions and 29 genes.
The model file names no subsystems; reactions are grouped by the subsystem or pathway that their identifiers have in BiGG, VMH, KEGG or MetaCyc, so a group may be only a fragment of its pathway.
Gene identifiers with a prefix, such as afo:Afer_0799, appear to be sequence matches in KEGG and can belong to other species.

reaction | equation | compartment | EC | gene rule | PMID
rxn37661_c: Anaerobic Cobalt Chelatase | Co2+ + Sirohydrochlorin <=> Cobalt-precorrin 2 + 2 H+ | cytosol | 4.99.1.3 | afo:Afer_0799 or lgo:JCM16774_2166 or chn:A605_12785 or kal:KALB_1452 | -
rxn38087_c: CobT | Dimethylbenzimidazole + Nicotinate ribonucleotide <=> Niacin + alpha-Ribazole 5'-phosphate + H+ | cytosol | 2.4.2.21 | cuv:CUREI_08085 or bpl:BURPS1106A_1037 or bpsa:BBU_1201 | -
rxn03150_c: alpha-ribazole 5-phosphate phosphatase | H2O + alpha-Ribazole 5'-phosphate => alpha-Ribazole + Phosphate | cytosol | 3.1.3.73 | cuv:CUREI_08240 or iva:Isova_1879 | -
rxn07587_c: S-Adenosyl-L-Methionine:Cobalt-Precorrin-5B (C1)-Methyltransferase | Cobalt-precorrin 5B + S-Adenosyl-L-methionine <=> Cobalt-precorrin 6 + S-Adenosyl-homocysteine + H+ | cytosol | 2.1.1.195 | fpr:FP2_02770 or pth:PTH_0951 | -
rxn03534_c: Precorrin 5 <=> Precorrin 6X | Precorrin 5 + H2O + S-Adenosyl-L-methionine <=> Precorrin 6A + S-Adenosyl-homocysteine + Acetate + 2 H+ | cytosol | 2.1.1.152 | mbry:B1812_16085 | -
rxn03491_c: S-Adenosyl-L-Methionine:1-Precorrin-6Y C5,15-Methyltransferase (C-12-Decarboxylating) | Precorrin 6B + 2 S-Adenosyl-L-methionine <=> Precorrin 8 + CO2 + 2 S-Adenosyl-homocysteine + 2 H+ | cytosol | 2.1.1.132 | malu:KU6B_33050 | -
rxn35413_c: Uroporphyrinogen Methyltransferase | 2 S-Adenosyl-L-methionine + UroporphyrinogenIII <=> Precorrin 2 + 2 S-Adenosyl-homocysteine + H+ | cytosol | 2.1.1.107 | cuv:CUREI_01085 or cgv:CGLAU_07790 | -
rxn38136_c: (S)-4-Amino-5-oxopentanoate 4,5-aminomutase | L-Glutamate1-semialdehyde <=> 5-Aminolevulinate | cytosol | 5.4.3.8 | cuv:CUREI_01140 | -
rxn28081_c: 5-Aminolevulinate hydro-lyase(adding 5-aminolevulinate and | 2 5-Aminolevulinate => 2 H2O + H+ + Porphobilinogen | cytosol | 4.2.1.24 | cuv:CUREI_01090 | -
rxn30743_c: (4-[2-carboxyethyl]-3-[carboxymethyl]pyrrol-2-yl)methyltransferase (hydrolysing) | 4 Porphobilinogen + H2O => 4 NH3 + Hydroxymethylbilane | cytosol | 2.5.1.61, 4.3.1.8 | cuv:CUREI_01080 | -
rxn31104_c: Hydroxymethylbilane hydro-lyase(cyclizing) | Hydroxymethylbilane <=> H2O + UroporphyrinogenIII | cytosol | 4.2.1.75 | cuv:CUREI_01085 | -
rxn27432_c: Uroporphyrinogen Iii Decarboxylase | UroporphyrinogenIII + 4 H+ => CoproporphyrinogenIII + 4 CO2 | cytosol | 4.1.1.37 | cuv:CUREI_01110 | -
rxn32318_c: Coproporphyrinogen-Iii:S-Adenosyl-L-Methionine Oxidoreductase(Decarboxylating) | 2 S-Adenosyl-L-methionine + CoproporphyrinogenIII <=> ProtoporphyrinogenIX + 2 CO2 + 2 L-Methionine + 2 5'-Deoxyadenosine | cytosol | 1.3.98.3, 1.3.99.22 | sti:Sthe_2394 | -
rxn31241_c: Protoporphyrinogen Oxidase (Ppox) | 3 O2 + 2 ProtoporphyrinogenIX <=> 6 H2O + 2 Protoporphyrin | cytosol | 1.3.3.4 | lxx:Lxx01060 or cuv:CUREI_01115 | -
rxn38539_c: Magnesium-protoporphyrin IX chelatase | Mg + Protoporphyrin + H2O + ATP <=> Mg-protoporphyrin IX + ADP + Phosphate + 3 H+ | cytosol | 6.6.1.1 | mka:MK0192 | -
rxn30378_c: FCLT | Protoporphyrin + Fe2+ <=> Heme + 2 H+ | cytosol | 4.99.1.1 | cuv:CUREI_06270 or amy:ADJ76_01665 | -
rxn38143_c: Heme O Biosynthesis | Heme + Farnesyldiphosphate + H2O <=> hemeO + PPi + H+ | cytosol | 2.5.1.- | cuv:CUREI_06400 | -
rxn35415_c: RXN-10642 | UroporphyrinogenI + 4 H+ => CoproporphyrinogenI + 4 CO2 | cytosol | 4.1.1.37 | cuv:CUREI_01110 | -
rxn31826_c: Ferroxidase, Iron Ii:Oxygen Oxidoreductase | 4 Fe2+ + O2 + 4 H+ <=> 4 fe3 + 2 H2O | cytosol | 1.16.3.1 | cdo:CDOO_02070 or mmas:MYMAC_001868 | -
rxn03540_c: adenosylcobyric acid synthase (glutamine-hydrolysing) | Adenosyl cobyrinate diamide + 4 H2O + 4 ATP + 4 L-Glutamine <=> Adenosylcobyric acid + 4 ADP + 4 Phosphate + 4 L-Glutamate + 4 H+ | cytosol | 6.3.5.10 | gpi:GPICK_02700 | -

Genes: afo:Afer_0799, lgo:JCM16774_2166, chn:A605_12785, kal:KALB_1452, cuv:CUREI_06400, cuv:CUREI_08085, bpl:BURPS1106A_1037, bpsa:BBU_1201, fpr:FP2_02770, pth:PTH_0951, cuv:CUREI_01140, mbry:B1812_16085, mka:MK0192, cuv:CUREI_01110, cuv:CUREI_08240, iva:Isova_1879, cdo:CDOO_02070, mmas:MYMAC_001868, malu:KU6B_33050, sti:Sthe_2394, cuv:CUREI_06270, amy:ADJ76_01665, cuv:CUREI_01085, cgv:CGLAU_07790, lxx:Lxx01060, cuv:CUREI_01115, cuv:CUREI_01080, gpi:GPICK_02700, cuv:CUREI_01090